One subsystem of AGORA2 Enterococcus faecalis ERR2221223, a genome-scale metabolic model of Enterococcus faecalis ERR2221223, version 2.01: 11 reactions and 14 genes.

1. adenylsuccinate lyase, EC 4.3.2.2
   N6-(1,2-Dicarboxyethyl)-AMP <=> AMP + Fumarate  (cytosol)
   Genes: ERR2221223.contigs.RAST.CDS.2246

2. adenylosuccinate lyase, EC 4.3.2.2
   (S)-2-[5-Amino-1-(5-phospho-D-ribosyl)imidazole-4-carboxamido]succinate <=> 5-Amino-1-(5-Phospho-D-ribosyl)imidazole-4-carboxamide + Fumarate  (cytosol)
   Genes: ERR2221223.contigs.RAST.CDS.2246

3. Phosphoribosylaminoimidazolecarboxamide Formyltransferase, EC 2.1.2.3
   10-Formyltetrahydrofolate + 5-Amino-1-(5-Phospho-D-ribosyl)imidazole-4-carboxamide <=> 5-Formamido-1-(5-phospho-D-ribosyl)imidazole-4-carboxamide + 5,6,7,8-Tetrahydrofolate  (cytosol)
   Genes: ERR2221223.contigs.RAST.CDS.1325 and ERR2221223.contigs.RAST.CDS.1325

4. IMP Cyclohydrolase, EC 2.1.2.3, 3.5.4.10
   Water + IMP <=> 5-Formamido-1-(5-phospho-D-ribosyl)imidazole-4-carboxamide  (cytosol)
   Genes: ERR2221223.contigs.RAST.CDS.1325 and ERR2221223.contigs.RAST.CDS.1325

5. Glutamine Phosphoribosyldiphosphate Amidotransferase, EC 2.4.2.14
   L-glutamine + Water + 5-Phospho-alpha-D-ribose 1-diphosphate => L-glutamate + Diphosphate + 5-Phospho-beta-D-ribosylamine  (cytosol)
   Genes: ERR2221223.contigs.RAST.CDS.1328

6. phosphoribosylglycinamide synthetase, EC 6.3.4.13
   ATP + Glycine + 5-Phospho-beta-D-ribosylamine => ADP + N1-(5-Phospho-D-ribosyl)glycinamide + proton + hydrogenphosphate  (cytosol)
   Genes: ERR2221223.contigs.RAST.CDS.1324

7. phosphoribosylglycinamide formyltransferase, irreversible, EC 2.1.2.2
   10-Formyltetrahydrofolate + N1-(5-Phospho-D-ribosyl)glycinamide => N2-Formyl-N1-(5-phospho-D-ribosyl)glycinamide + proton + 5,6,7,8-Tetrahydrofolate  (cytosol)
   Genes: ERR2221223.contigs.RAST.CDS.1326

8. Phosphoribosylformylglycinamidine Synthase, EC 6.3.5.3
   ATP + N2-Formyl-N1-(5-phospho-D-ribosyl)glycinamide + L-glutamine + Water => ADP + 2-(Formamido)-N1-(5-phospho-D-ribosyl)acetamidine + L-glutamate + proton + hydrogenphosphate  (cytosol)
   Genes: (ERR2221223.contigs.RAST.CDS.1330 or ERR2221223.contigs.RAST.CDS.1329) and ERR2221223.contigs.RAST.CDS.1331 and ERR2221223.contigs.RAST.CDS.1332

9. phosphoribosylaminoimidazole synthase, EC 6.3.3.1
   ATP + 2-(Formamido)-N1-(5-phospho-D-ribosyl)acetamidine => ADP + 5-amino-1-(5-phospho-D-ribosyl)imidazole + 2 proton + hydrogenphosphate  (cytosol)
   Genes: ERR2221223.contigs.RAST.CDS.1327

10. Phosphoribosylaminoimidazole carboxylase, EC 4.1.1.21
   5-amino-1-(5-phospho-D-ribosyl)imidazole + ATP + Bicarbonate => 5-amino-1-(5-phospho-D-ribosyl)imidazole-4-carboxylate + ADP + proton + hydrogenphosphate  (cytosol)
   Genes: (ERR2221223.contigs.RAST.CDS.1334 or ERR2221223.contigs.RAST.CDS.2245) and ERR2221223.contigs.RAST.CDS.1335

11. phosphoribosylaminoimidazolesuccinocarboxamide synthase, EC 6.3.2.6
   5-amino-1-(5-phospho-D-ribosyl)imidazole-4-carboxylate + L-aspartate + ATP => (S)-2-[5-Amino-1-(5-phospho-D-ribosyl)imidazole-4-carboxamido]succinate + ADP + proton + hydrogenphosphate  (cytosol)
   Genes: ERR2221223.contigs.RAST.CDS.1333

Genes: ERR2221223.contigs.RAST.CDS.2246, ERR2221223.contigs.RAST.CDS.1325, ERR2221223.contigs.RAST.CDS.1334, ERR2221223.contigs.RAST.CDS.2245, ERR2221223.contigs.RAST.CDS.1335, ERR2221223.contigs.RAST.CDS.1326, ERR2221223.contigs.RAST.CDS.1328, ERR2221223.contigs.RAST.CDS.1324, ERR2221223.contigs.RAST.CDS.1327, ERR2221223.contigs.RAST.CDS.1333, ERR2221223.contigs.RAST.CDS.1330, ERR2221223.contigs.RAST.CDS.1329, ERR2221223.contigs.RAST.CDS.1331, ERR2221223.contigs.RAST.CDS.1332

Subsystem: Purine synthesis